Organism: Dictyostelium discoideum

Inferred computationally, by protein orthology, from the curated human pathway; names of forms and residue numbers follow that pathway's proteins.

Steps (the source gives no order):

Reaction 1: SLC35B2,3 exchange cytosolic PAPS with Golgi PAP
Inputs: PAPS [cytosol] + PAP [Golgi lumen]
Outputs: PAP [cytosol] + PAPS [Golgi lumen]
Enzyme or catalyst: slc35b2 [Golgi membrane], 3'-phosphoadenosine 5'-phosphosulfate transmembrane transporter activity
Where:
  PAPS = 3'-phosphonato-5'-adenylyl sulfate(4-)
  PAP = adenosine 3',5'-bismonophosphate(4-)
References, PMID: 35325049, 8619989, 12716889, 16492677

Reaction 2: SLC26A11 imports SO4(2-) and H+ into cytosol
Inputs: SO4(2-) [extracellular region] + H+ [extracellular region]
Outputs: SO4(2-) [cytosol] + H+ [cytosol]
Enzyme or catalyst: SLC26A11 (DDB_G0276663) [plasma membrane], sulfate transmembrane transporter activity
Where:
  SO4(2-) = sulfate
References, PMID: 12626430

Reaction 3: SLC26A1,2 cotransport SO4(2-), anion from extracellular region to cytosol
Inputs: SLC26A1,2 cargo [cytosol] + SO4(2-) [extracellular region]
Outputs: SLC26A1,2 cargo [extracellular region] + SO4(2-) [cytosol]
Enzyme or catalyst: SLC26A1,2 [plasma membrane], sulfate transmembrane transporter activity
Where:
  SLC26A1,2 cargo = any of Cl-, HCO3-, oxalate, thiosulfate
  HCO3- = hydrogencarbonate
  SLC26A1,2 = any of Homologues of SLC26A1, Homologues of SLC26A2
  Homologues of SLC26A1 = any of SLC26A1 (DDB_G0276663), SLC26A1 (DDB_G0268074)
  Homologues of SLC26A2 = any of DDB_G0276663, DDB_G0268074
References, PMID: 8300633, 12713736, 12759755, 7923357, 23506885, 11241838

Participating genes (3): DDB_G0268074, DDB_G0276663, slc35b2

These steps make up the pathway: Transport and metabolism of PAPS
Reactome R-DDI-174362; GO: 3'-phosphoadenosine 5'-phosphosulfate metabolic process (GO:0050427)

Part of: Glycosaminoglycan metabolism

References, PMID: 13575436, 9668121, 9771708, 9576487